Organism: Solanum tuberosum
Source: MapMan bin assignment (Mercator4 v7, UniTato)

Genes assigned to this bin (1):
- Soltu.DM.06G019720

MapMan bin: 21 > 8 > 4 > 3
Identifier: 21.8.4.3
Parent bin: Cell wall organisation > cutin and suberin > export
